AGORA2 Prevotella timonensis 4401737: Pyrimidine synthesis
Organism: Prevotella timonensis 4401737
13 reactions and 17 genes.
Reactions are grouped by the subsystem they have in other AGORA2 strains.

reaction | equation | compartment | EC | gene rule | PMID
Carbamoyl-Phosphate Synthase (Glutamine-Hydrolysing) | 2 ATP + L-glutamine + H2O + Bicarbonate -> 2 ADP + Carbamoyl phosphate + L-glutamate + 2 H+ + phosphate | cytoplasm | 6.3.5.5 | g.207241.CDS.197 | -
aspartate carbamoyltransferase | L-aspartate + Carbamoyl phosphate -> N-Carbamoyl-L-aspartate + H+ + phosphate | cytoplasm | 2.1.3.2 | g.207241.CDS.468 or g.207241.CDS.924 | -
Dihydroorotase | (S)-dihydroorotate + H2O <-> N-Carbamoyl-L-aspartate + H+ | cytoplasm | 3.5.2.3 | g.207241.CDS.2247 or g.207241.CDS.483 | -
CTP Synthase (Glutamine) | ATP + L-glutamine + H2O + UTP -> ADP + CTP + L-glutamate + 2 H+ + phosphate | cytoplasm | 6.3.4.2 | g.207241.CDS.197 | -
dihydoorotic acid dehydrogenase (quinone8) | (S)-dihydroorotate + Ubiquinone-8 -> Orotate + Ubiquinol-8 | cytoplasm | 1.3.5.2 | g.207241.CDS.1129 and g.207241.CDS.1566 | -
Orotidine-5-phosphate pyrophosphate phosphoribosyltransferase | Orotate + 5-Phospho-alpha-D-ribose 1-diphosphate -> Orotidine 5-phosphate + Diphosphate | cytoplasm | 2.4.2.10 | g.207241.CDS.1422 or g.207241.CDS.301 | -
Orotidine-5-Phosphate Decarboxylase | H+ + Orotidine 5-phosphate -> CO2 + UMP | cytoplasm | 4.1.1.23 | g.207241.CDS.390 | -
dihydroorotic acid (menaquinone-8) | (S)-dihydroorotate + Menaquinone 8 -> Menaquinol 8 + Orotate | cytoplasm | 1.3.5.2 | g.207241.CDS.1129 and g.207241.CDS.1566 | -
thymidine kinase GTPThymidine | GTP + Thymidine -> dTMP + GDP + H+ | cytoplasm | 2.7.1.21 | - | -
Uridine Kinase (ATP:Uridine) | ATP + Uridine -> ADP + H+ + UMP | cytoplasm | 2.7.1.213, 2.7.1.48 | g.207241.CDS.899 or g.207241.CDS.1073 | -
uridine kinase (GTP:Uridine) | GTP + Uridine -> GDP + H+ + UMP | cytoplasm | 2.7.1.48 | g.207241.CDS.1073 or g.207241.CDS.899 | -
uridine kinase (ITP:Uridine) | ITP(3-) + Uridine -> H+ + IDP(3-) + UMP | cytoplasm | 2.7.1.48 | g.207241.CDS.899 or g.207241.CDS.1073 | -
yUMP synthetase | alpha-D-Ribose 5-phosphate + uracil <-> H2O + Pseudouridine 5-phosphate | cytoplasm | 4.2.1.70 | (g.207241.CDS.237 and g.207241.CDS.168) or unknown genes and g.207241.CDS.2256 and g.207241.CDS.1059 and g.207241.CDS.891 and unknown gene) | -

Genes: g.207241.CDS.468, g.207241.CDS.924, g.207241.CDS.197, g.207241.CDS.1129, g.207241.CDS.1566, g.207241.CDS.2247, g.207241.CDS.483, g.207241.CDS.390, g.207241.CDS.1422, g.207241.CDS.301, g.207241.CDS.899, g.207241.CDS.1073, g.207241.CDS.237, g.207241.CDS.168, g.207241.CDS.2256, g.207241.CDS.1059, g.207241.CDS.891